Sulfur metabolism in Corynebacterium capitovis DSM 44611
Subsystem of EMBL GEMs Corynebacterium capitovis DSM 44611, a genome-scale metabolic model of Corynebacterium capitovis DSM 44611. It holds 5 reactions and 3 genes.
The model file names no subsystems; reactions are grouped by the subsystem or pathway that their identifiers have in BiGG, VMH, KEGG or MetaCyc, so a group may be only a fragment of its pathway.

- Reduced FMN + O2 + Taurine → Aminoacetaldehyde + FMN + H+ + H2O + Sulfite in the cytosol. FMNH2 dependent monooxygenase, no gene assigned.
- Aminoacetaldehyde + H2O + NAD+ → Glycine + 2 H+ + NADH in the cytosol. Aminoacetaldehyde oxidation, encoded by WP_018018235.1.
- H2O + Bimane conjugated mycothiol (mtb) → 1D-myo-inositol 2-deoxy-D-glucopyranoside + Acetyl-cystine-bimane in the cytosol. MSHAMID, encoded by WP_026157184.1.
- Acetyl-CoA + Cys-1D-myo-inositol 2-deoxy-D-glucopyranoside → CoA + Mycothiol (reduced) in the cytosol. Mycothiol synthase, encoded by WP_026157199.1.
- H2O + 3'-Phosphoadenylyl sulfate → 2 H+ + Adenosine 3',5'-bisphosphate + Sulfate in the cytosol. PAPSSH (EC 3.6.2.2), no gene assigned.

Genes: WP_018018235.1, WP_026157184.1, WP_026157199.1